A KEGG organism pathway
Organism: Glutamicibacter halophytocola (Prokaryotes > Bacteria > Actinomycetota > Glutamicibacter)
Genes are placed on KEGG's reference pathway by orthology. The organism may not use every step.

Genes:
* AOZ07_11630: hypothetical protein [K01934; EC 6.3.3.2]
* AOZ07_12280: dihydrofolate reductase [K00287; EC 1.5.1.3]
* AOZ07_13505: serine hydroxymethyltransferase [K00600; EC 2.1.2.1]
* AOZ07_16515: serine hydroxymethyltransferase [K00600; EC 2.1.2.1]
* AOZ07_12275: thymidylate synthase [K00560; EC 2.1.1.45]
* AOZ07_14995: 5-methyltetrahydrofolate--homocysteine methyltransferase [K00547; EC 2.1.1.10]

Name of this pathway: Folate transport and metabolism - Glutamicibacter halophytocola
KEGG pathway gar04981
Class: Organismal Systems > Digestive system
